Fatty acid biosynthesis in Xenorhabdus poinarii G6
Subsystem of KBase model GCF_000968175.1, a genome-scale metabolic model of Xenorhabdus poinarii G6. It holds 36 reactions and 21 genes.
The model file names no subsystems; reactions are grouped by the subsystem or pathway that their identifiers have in BiGG, VMH, KEGG or MetaCyc, so a group may be only a fragment of its pathway.

- NADPH + 2 H+ + But-2-enoyl-[acyl-carrier protein] → NADP + Butyryl-ACP in the cytosol. Butyryl-[acyl-carrier protein]:malonyl-CoA C-acyltransferase(decarboxylating, oxoacyl- and enoyl-reducing and thioester-hydrolysing) (EC 1.3.1.10), encoded by XPG1_RS00460. KEGG R04430.
- Butyryl-ACP + Malonyl-acyl-carrierprotein- → CO2 + 3-Oxohexanoyl-[acp] + ACP in the cytosol. butyryl-[acyl-carrier protein]:malonyl-[acyl-carrier-protein] C-acyltransferase (decarboxylating) (EC 2.3.1.179, 2.3.1.180, 2.3.1.41), encoded by (XPG1_RS12610 and XPG1_RS16855 and XPG1_RS05955 and XPG1_RS05975) or XPG1_RS05350. KEGG R04952.
- NADP + D-3-Hydroxyhexanoyl-[acp] ⇌ NADPH + 3-Oxohexanoyl-[acp] in the cytosol. (3R)-3-Hydroxyhexanoyl-[acyl-carrier-protein]:NADP+ oxidoreductase (EC 1.1.1.100, 2.3.1.85, 2.3.1.86), encoded by XPG1_RS16840 and XPG1_RS05965 and XPG1_RS05170 and XPG1_RS08750 and XPG1_RS03550. KEGG R04953.
- CoA + H+ + hexadecanoyl-acp ⇌ Palmitoyl-CoA + ACP in the cytosol. [Acyl-carrier-protein] acetyltransferase, encoded by XPG1_RS05960.
- H+ + Malonyl-CoA + ACP ⇌ CoA + Malonyl-acyl-carrierprotein- in the cytosol. Malonyl-CoA:[acyl-carrier-protein] S-malonyltransferase (EC 2.3.1.39, 2.3.1.85, 2.3.1.86), encoded by XPG1_RS05960. KEGG R01626.
- H+ + Hexanoyl-ACP + Malonyl-acyl-carrierprotein- → CO2 + 3-oxooctanoyl-acp + ACP in the cytosol. hexanoyl-[acyl-carrier protein]:malonyl-[acyl-carrier-protein] C-acyltransferase (decarboxylating) (EC 2.3.1.179, 2.3.1.180, 2.3.1.41), encoded by (XPG1_RS16855 and XPG1_RS05955 and XPG1_RS12610 and XPG1_RS05975) or XPG1_RS05350. KEGG R04957.
- NADP + (R)-3-Hydroxyoctanoyl-[acyl-carrier protein] ⇌ NADPH + H+ + 3-oxooctanoyl-acp in the cytosol. (3R)-3-Hydroxyoctanoyl-[acyl-carrier-protein]:NADP+ oxidoreductase (EC 1.1.1.100, 2.3.1.85, 2.3.1.86), encoded by XPG1_RS05965 and XPG1_RS16840 and XPG1_RS05170 and XPG1_RS08750 and XPG1_RS03550. KEGG R04536.
- Acetyl-CoA + ACP ⇌ CoA + Acetyl-ACP in the cytosol. acetyl-CoA:[acyl-carrier-protein] S-acetyltransferase (EC 2.3.1.179, 2.3.1.180, 2.3.1.38), encoded by XPG1_RS12610 and XPG1_RS16855 and XPG1_RS05955 and XPG1_RS05975. KEGG R01624.
- Malonyl-acyl-carrierprotein- + Acetyl-ACP → CO2 + Acetoacetyl-ACP + ACP in the cytosol. Acyl-[acyl-carrier-protein]:malonyl-[acyl-carrier-protein] C-acyltransferase (decarboxylating) (EC 2.3.1.179, 2.3.1.180, 2.3.1.41), encoded by (XPG1_RS16855 and XPG1_RS05955 and XPG1_RS12610 and XPG1_RS05975) or XPG1_RS05350. KEGG R04355.
- NADP + (R)-3-Hydroxybutanoyl-[acyl-carrier protein] ⇌ NADPH + Acetoacetyl-ACP in the cytosol. (3R)-3-Hydroxybutanoyl-[acyl-carrier protein]:NADP+ oxidoreductase (EC 1.1.1.100, 2.3.1.85, 2.3.1.86), encoded by XPG1_RS16840 and XPG1_RS05965 and XPG1_RS05170 and XPG1_RS08750 and XPG1_RS03550. KEGG R04533.
- H2O + 2 NADP + CO2 + Myristoyl-ACP + ACP → 2 NADPH + 2 H+ + Dodecanoyl-ACP + Malonyl-acyl-carrierprotein- in the cytosol. fatty-acyl-ACP synthase (n-C14:0ACP), mitochondrial, no gene assigned.
- Dodecanoyl-ACP + Malonyl-acyl-carrierprotein- → CO2 + 3-oxotetradecanoyl-acp + ACP in the cytosol. dodecanoyl-[acyl-carrier-protein]:malonyl-[acyl-carrier-protein] C-acyltransferase (decarboxylating) (EC 2.3.1.179, 2.3.1.180, 2.3.1.41), encoded by (XPG1_RS12610 and XPG1_RS16855 and XPG1_RS05955 and XPG1_RS05975) or XPG1_RS05350. KEGG R04726.
- NADP + HMA ⇌ NADPH + 3-oxotetradecanoyl-acp in the cytosol. (3R)-3-Hydroxytetradecanoyl-[acyl-carrier-protein]:NADP+ oxidoreductase (EC 1.1.1.100, 2.3.1.85, 2.3.1.86), encoded by XPG1_RS16840 and XPG1_RS05170 and XPG1_RS05965 and XPG1_RS08750 and XPG1_RS03550. KEGG R04566.
- Decanoyl-ACP + Malonyl-acyl-carrierprotein- → CO2 + 3-oxododecanoyl-acp + ACP in the cytosol. Decanoyl-[acyl-carrier protein]:malonyl-[acyl-carrier-protein] C-acyltransferase (decarboxylating) (EC 2.3.1.179, 2.3.1.180, 2.3.1.41), encoded by (XPG1_RS16855 and XPG1_RS05955 and XPG1_RS12610 and XPG1_RS05975) or XPG1_RS05350. KEGG R04963.
- NADP + D-3-Hydroxydodecanoyl-[acp] ⇌ NADPH + 3-oxododecanoyl-acp in the cytosol. (3R)-3-Hydroxydodecanoyl-[acyl-carrier-protein]:NADP+ oxidoreductase (EC 1.1.1.100, 2.3.1.85, 2.3.1.86), encoded by XPG1_RS05965 and XPG1_RS16840 and XPG1_RS05170 and XPG1_RS08750 and XPG1_RS03550. KEGG R04964.
- Myristoyl-ACP + Malonyl-acyl-carrierprotein- → CO2 + 3-oxohexadecanoyl-acp + ACP in the cytosol. Tetradecanoyl-[acyl-carrier protein]:malonyl-[acyl-carrier-protein] C-acyltransferase (decarboxylating) (EC 2.3.1.179, 2.3.1.180, 2.3.1.41), encoded by (XPG1_RS16855 and XPG1_RS05955 and XPG1_RS12610 and XPG1_RS05975) or XPG1_RS05350. KEGG R04968.
- NADP + R-3-hydroxypalmitoyl-acyl-carrierprotein- ⇌ NADPH + 3-oxohexadecanoyl-acp in the cytosol. (3R)-3-Hydroxypalmitoyl-[acyl-carrier-protein]:NADP+ oxidoreductase (EC 1.1.1.100, 2.3.1.85, 2.3.1.86), encoded by XPG1_RS16840 and XPG1_RS05170 and XPG1_RS05965 and XPG1_RS08750 and XPG1_RS03550. KEGG R04543.
- Octanoyl-ACP + Malonyl-acyl-carrierprotein- → CO2 + 3-oxodecanoyl-acp + ACP in the cytosol. Octanoyl-[acyl-carrier protein]:malonyl-[acyl-carrier-protein] C-acyltransferase (decarboxylating) (EC 2.3.1.179, 2.3.1.180, 2.3.1.41), encoded by (XPG1_RS16855 and XPG1_RS05955 and XPG1_RS12610 and XPG1_RS05975) or XPG1_RS05350. KEGG R04960.
- NADP + (R)-3-Hydroxydecanoyl-[acyl-carrier protein] ⇌ NADPH + H+ + 3-oxodecanoyl-acp in the cytosol. (3R)-3-Hydroxydecanoyl-[acyl-carrier-protein]:NADP+ oxidoreductase (EC 1.1.1.100, 2.3.1.85, 2.3.1.86), encoded by XPG1_RS16840 and XPG1_RS05170 and XPG1_RS05965 and XPG1_RS08750 and XPG1_RS03550. KEGG R04534.
- ATP + H2CO3 + Holo-[carboxylase] ⇌ ADP + Phosphate + H+ + Carboxybiotin-carboxyl-carrier protein in the cytosol. biotin-carboxyl-carrier-protein:carbon-dioxide ligase (ADP-forming) (EC 6.3.4.14), encoded by XPG1_RS15050 and XPG1_RS16150 and XPG1_RS15045. KEGG R04385.
- NADH + 2 H+ + (2E)-Dodecenoyl-[acp] → NAD + Dodecanoyl-ACP in the cytosol. Dodecanoyl-[acyl-carrier protein]:malonyl-CoA C-acyltransferase(decarboxylating, oxoacyl- and enoyl-reducing) (EC 1.3.1.9, 2.3.1.86), encoded by XPG1_RS07185. KEGG R04724.
- NADPH + 2 H+ + (2E)-Tetradecenoyl-[acp] → NADP + Myristoyl-ACP in the cytosol. Tetradecanoyl-[acyl-carrier protein]:malonyl-CoA C-acyltransferase(decarboxylating, oxoacyl- and enoyl-reducing and thioester-hydrolysing) (EC 1.3.1.10, 2.3.1.85), encoded by XPG1_RS00460. KEGG R04967.
- NADH + 2 H+ + (2E)-Decenoyl-[acp] → NAD + Decanoyl-ACP in the cytosol. Decanoyl-[acyl-carrier protein]:malonyl-CoA C-acyltransferase(decarboxylating, oxoacyl- and enoyl-reducing) (EC 1.3.1.9, 2.3.1.86), encoded by XPG1_RS07185. KEGG R04961.
- NADPH + 2 H+ + (2E)-Decenoyl-[acp] → NADP + Decanoyl-ACP in the cytosol. Decanoyl-[acyl-carrier protein]:malonyl-CoA C-acyltransferase(decarboxylating, oxoacyl- and enoyl-reducing and thioester-hydrolysing) (EC 1.3.1.10, 2.3.1.85), encoded by XPG1_RS00460. KEGG R04962.
- NADH + 2 H+ + But-2-enoyl-[acyl-carrier protein] → NAD + Butyryl-ACP in the cytosol. Butyryl-[acyl-carrier protein]:malonyl-CoA C-acyltransferase(decarboxylating, oxoacyl- and enoyl-reducing) (EC 1.3.1.9, 2.3.1.86), encoded by XPG1_RS07185. KEGG R04429.
- NADH + H+ + (2E)-Octadecenoyl-[acp] ⇌ NAD + Stearoyl-[acyl-carrier protein] in the cytosol. rxn07579 (EC 1.3.1.-, 1.3.1.9), encoded by XPG1_RS07185. KEGG R07765.
- ATP + CoA + hexadecenoate → PPi + AMP + Hexadecenoyl-CoA in the cytosol. fatty-acid--CoA ligase (hexadecenoate), peroxisomal, encoded by XPG1_RS15200 and XPG1_RS02650 and XPG1_RS02995 and XPG1_RS08125 and XPG1_RS12195.
- NADPH + H+ + (2E)-Hexenoyl-[acp] → NADP + Hexanoyl-ACP in the cytosol. Hexanoyl-[acyl-carrier protein]:oxoacyl- and enoyl-reducing and thioester-hydrolysing) (EC 1.3.1.10, 1.3.1.39, 2.3.1.85), encoded by XPG1_RS00460. KEGG R04956.
- NADH + H+ + (2E)-Octenoyl-[acp] → NAD + Octanoyl-ACP in the cytosol. Octanoyl-[acyl-carrier protein]:malonyl-CoA C-acyltransferase(decarboxylating, oxoacyl- and enoyl-reducing) (EC 1.3.1.9, 2.3.1.86), encoded by XPG1_RS07185. KEGG R04958.
- ATP + CoA + Palmitate → PPi + AMP + H+ + Palmitoyl-CoA in the cytosol. Palmitate:CoA ligase (AMP-forming) (EC 6.2.1.3), encoded by XPG1_RS15200 and XPG1_RS02650 and XPG1_RS02995 and XPG1_RS08125 and XPG1_RS12195. KEGG R01280.
- NADPH + H+ + (2E)-Hexadecenoyl-[acp] → NADP + hexadecanoyl-acp in the cytosol. Hexadecanoyl-[acyl-carrier protein:malonyl-CoA C-acyltransferase(decarboxylating, oxoacyl- and enoyl-reducing and thioester-hydrolysing) (EC 1.3.1.10, 2.3.1.85), encoded by XPG1_RS00460. KEGG R04970.
- NADPH + 2 H+ + (2E)-Dodecenoyl-[acp] → NADP + Dodecanoyl-ACP in the cytosol. Dodecanoyl-[acyl-carrier protein]: malonyl-CoA C-acyltransferase(decarboxylating, oxoacyl- and enoyl-reducing and thioester-hydrolysing) (EC 1.3.1.10, 1.3.1.39, 2.3.1.85), encoded by XPG1_RS00460. KEGG R04725.
- NADH + H+ + (2E)-Hexadecenoyl-[acp] → NAD + hexadecanoyl-acp in the cytosol. Hexadecanoyl-[acyl-carrier protein]:malonyl-CoA C-acyltransferase(decarboxylating, oxoacyl- and enoyl-reducing) (EC 1.3.1.9, 2.3.1.86), encoded by XPG1_RS07185. KEGG R04969.
- NADH + 2 H+ + (2E)-Tetradecenoyl-[acp] → NAD + Myristoyl-ACP in the cytosol. Tetradecanoyl-[acyl-carrier protein]:malonyl-CoA C-acyltransferase(decarboxylating, oxoacyl- and enoyl-reducing) (EC 1.3.1.9, 2.3.1.86), encoded by XPG1_RS07185. KEGG R04966.
- NADPH + H+ + (2E)-Octenoyl-[acp] → NADP + Octanoyl-ACP in the cytosol. Octanoyl-[acyl-carrier protein]:malonyl-CoA C-acyltransferase(decarboxylating, oxoacyl- and enoyl-reducing and thioester-hydrolysing) (EC 1.3.1.10, 1.3.1.39, 2.3.1.85), encoded by XPG1_RS00460. KEGG R04959.
- NADH + H+ + (2E)-Hexenoyl-[acp] → NAD + Hexanoyl-ACP in the cytosol. Hexanoyl-[acyl-carrier protein]:malonyl-CoA C-acyltransferase(decarboxylating, oxoacyl- and enoyl-reducing) (EC 1.3.1.9, 2.3.1.86), encoded by XPG1_RS07185. KEGG R04955.